Cysteine and methionine metabolism - Periplaneta americana (American cockroach)
KEGG pathway pame00270
Organism: Periplaneta americana (American cockroach) (Eukaryotes > Animals > Insects > other Insecta)
The steps and any description are KEGG's general ones. This genome's genes are matched to them by orthology.
Class: Metabolism > Amino acid metabolism

Methionine degradation (module M00035, complete in this genome)
Step 1: L-Methionine => S-Adenosyl-L-methionine. Orthophosphate + Diphosphate + S-Adenosyl-L-methionine <=> ATP + L-Methionine + H2O (R00177, EC 2.5.1.6). Catalysed by S-adenosylmethionine synthetase: 138696653, Sam-S (138712444).
Step 2: S-Adenosyl-L-methionine => S-Adenosyl-L-homocysteine. S-Adenosyl-L-methionine + DNA cytosine <=> S-Adenosyl-L-homocysteine + 5-Methylcytosine in DNA (R04858, EC 2.1.1.37). Catalysed by DNA (cytosine-5)-methyltransferase 1: 138710531.
Step 3: S-Adenosyl-L-homocysteine => L-Homocysteine. S-Adenosyl-L-homocysteine + H2O <=> Adenosine + L-Homocysteine (R00192, EC 3.13.2.1). Catalysed by adenosylhomocysteinase: 138708138, Ahcy (138711131).
Step 4: L-Serine + L-Homocysteine => L-Cystathionine. L-Serine + L-Homocysteine <=> L-Cystathionine + H2O (R01290, EC 4.2.1.22). Catalysed by cystathionine beta-synthase: Cbs (138710114).

Methionine salvage pathway (module M00034, partly present)
Step 1: L-Methionine => S-Adenosyl-L-methionine. Reaction R00177 (138696653, Sam-S), as in step 1 of module M00035.
Step 2: S-Adenosyl-L-methionine => S-Adenosylmethioninamine. S-Adenosyl-L-methionine + H+ <=> S-Adenosylmethioninamine + CO2 (R00178, EC 4.1.1.50). Catalysed by S-adenosylmethionine decarboxylase: SamDC (138716326).
Step 3: S-Adenosylmethioninamine => 5'-Methylthioadenosine. S-Adenosylmethioninamine + Putrescine <=> 5'-Methylthioadenosine + Spermidine (R01920, EC 2.5.1.16). Catalysed by spermidine synthase: SpdS (138696903).
Step 4: 5'-Methylthioadenosine => 5-Methylthio-D-ribose. Reaction R01401. No gene is listed for this step.
Step 5: 5-Methylthio-D-ribose => S-Methyl-5-thio-D-ribose 1-phosphate. Reaction R04143. No gene is listed for this step.
* Alternative to steps 4-5: 5'-Methylthioadenosine => S-Methyl-5-thio-D-ribose 1-phosphate. 5'-Methylthioadenosine + Orthophosphate <=> Adenine + S-Methyl-5-thio-D-ribose 1-phosphate (R01402, EC 2.4.2.28). Catalysed by 5'-methylthioadenosine phosphorylase: Mtap (138699799).
Step 6: S-Methyl-5-thio-D-ribose 1-phosphate <=> S-Methyl-5-thio-D-ribulose 1-phosphate (R04420, EC 5.3.1.23). Catalysed by methylthioribose-1-phosphate isomerase: 138695112.
Step 7: S-Methyl-5-thio-D-ribulose 1-phosphate => 2,3-Diketo-5-methylthiopentyl-1-phosphate. S-Methyl-5-thio-D-ribulose 1-phosphate <=> 2,3-Diketo-5-methylthiopentyl-1-phosphate + H2O (R07392, EC 4.2.1.109). Catalysed by methylthioribulose-1-phosphate dehydratase: 138709596.
Step 8: 2,3-Diketo-5-methylthiopentyl-1-phosphate => 2-Hydroxy-3-keto-5-methylthiopentenyl-1-phosphate. Reaction R07393. No gene is listed for this step.
Step 9: 2-Hydroxy-3-keto-5-methylthiopentenyl-1-phosphate => 1,2-Dihydroxy-5-(methylthio)pent-1-en-3-one. Reaction R07394. No gene is listed for this step.
Step 10: 1,2-Dihydroxy-5-(methylthio)pent-1-en-3-one => 4-Methylthio-2-oxobutanoic acid. 1,2-Dihydroxy-5-(methylthio)pent-1-en-3-one + Oxygen <=> 4-Methylthio-2-oxobutanoic acid + Formate (R07364, EC 1.13.11.54). Catalysed by 1,2-dihydroxy-3-keto-5-methylthiopentene dioxygenase: Adi1 (138713780).
Step 11: 4-Methylthio-2-oxobutanoic acid => L-Methionine. 4-Methylthio-2-oxobutanoic acid + L-Glutamate <=> L-Methionine + 2-Oxoglutarate (R07396, EC 2.6.1.5). Catalysed by tyrosine aminotransferase: Tat (138696260).

Further reactions
* L-Cystathionine => L-Homocysteine. L-Cystathionine + H2O <=> L-Homocysteine + Ammonia + Pyruvate (R01286, EC 4.4.1.13). Catalysed by kynurenine---oxoglutarate transaminase / cysteine-S-conjugate beta-lyase / glutamine---phenylpyruvate transaminase: Kyat (138702105).
* L-Cystathionine <=> L-Cysteine. L-Cystathionine + H2O <=> L-Cysteine + Ammonia + 2-Oxobutanoate (R01001, EC 4.4.1.1). Catalysed by cystathionine gamma-lyase: 138694547, 138700342, 138700343, 138700451.
* S-Adenosyl-L-methionine => S-Adenosyl-L-homocysteine. S-Adenosyl-L-methionine + Glycine <=> S-Adenosyl-L-homocysteine + Sarcosine (R00367, EC 2.1.1.20). Catalysed by glycine N-methyltransferase: Gnmt (138696557).
* S-Adenosylmethioninamine => 5'-Methylthioadenosine. S-Adenosylmethioninamine + Spermidine <=> 5'-Methylthioadenosine + Spermine (R02869, EC 2.5.1.22). Catalysed by spermine synthase: Sms (138701373).
* 1,2-Dihydroxy-5-(methylthio)pent-1-en-3-one => 3-(Methylthio)propanoate. 1,2-Dihydroxy-5-(methylthio)pent-1-en-3-one + Oxygen <=> 3-(Methylthio)propanoate + Formate + CO (R07363, EC 1.13.11.53). Catalysed by 1,2-dihydroxy-3-keto-5-methylthiopentene dioxygenase: Adi1.
* L-Homocysteine => L-Methionine. S-Methyl-L-methionine + L-Homocysteine <=> 2 L-Methionine (R11063, EC 2.1.1.10). Catalysed by homocysteine S-methyltransferase: 138706355, 138710959.
* 2-Oxobutanoate <=> (S)-2-Aminobutanoate. (S)-2-Aminobutanoate + 2-Oxoglutarate <=> 2-Oxobutanoate + L-Glutamate (R10991, EC 2.6.1.42). Catalysed by branched-chain amino acid aminotransferase: Bcat (138697812).
* (S)-2-Aminobutanoate => gamma-L-Glutamyl-L-2-aminobutyrate. ATP + L-Glutamate + (S)-2-Aminobutanoate <=> ADP + Orthophosphate + gamma-L-Glutamyl-L-2-aminobutyrate (R10993, EC 6.3.2.2). Catalysed by glutamate---cysteine ligase catalytic subunit: Gclc (138704876); glutamate---cysteine ligase regulatory subunit: Gclm (138695949).
* gamma-L-Glutamyl-L-2-aminobutyrate => Ophthalmate. ATP + gamma-L-Glutamyl-L-2-aminobutyrate + Glycine <=> ADP + Orthophosphate + Ophthalmate (R10994, EC 6.3.2.3). Catalysed by glutathione synthase: 138695759.
* 2-Oxobutanoate <=> (S)-2-Aminobutanoate. L-Alanine + 2-Oxobutanoate <=> Pyruvate + (S)-2-Aminobutanoate (R10992, EC 2.6.1.44). Catalysed by alanine-glyoxylate transaminase / (R)-3-amino-2-methylpropionate-pyruvate transaminase: 138703792.
* L-Cysteine <=> Pyruvate. L-Cysteine + H2O <=> Hydrogen sulfide + Pyruvate + Ammonia (R00782, EC 4.4.1.1, 4.4.1.13). Catalysed by kynurenine---oxoglutarate transaminase / cysteine-S-conjugate beta-lyase / glutamine---phenylpyruvate transaminase: Kyat; cystathionine gamma-lyase: 138694547, 138700342, 138700343, 138700451.
* L-Cysteine => 3-Sulfino-L-alanine. L-Cysteine + Oxygen <=> 3-Sulfino-L-alanine (R00893, EC 1.13.11.20). Catalysed by cysteine dioxygenase: 138704132.
* 3-Sulfino-L-alanine => 3-Sulfinylpyruvate. 3-Sulfino-L-alanine + 2-Oxoglutarate <=> 3-Sulfinylpyruvate + L-Glutamate (R02619, EC 2.6.1.1). Catalysed by aspartate aminotransferase, cytoplasmic: 138697559, 138697560, 138697561, 138697562, 138697563; aspartate aminotransferase, mitochondrial: Got2 (138694776).
* Mercaptopyruvate => 3-Mercaptolactate. 3-Mercaptolactate + NAD+ <=> Mercaptopyruvate + NADH + H+ (R03104, EC 1.1.1.27). Catalysed by L-lactate dehydrogenase: 138702688, 138703016.
* L-Cysteine <=> Mercaptopyruvate. L-Cysteine + 2-Oxoglutarate <=> Mercaptopyruvate + Glutamate (R00896, EC 2.6.1.1). Catalysed by aspartate aminotransferase, cytoplasmic: 138697559, 138697560, 138697561, 138697562, 138697563; aspartate aminotransferase, mitochondrial: Got2.
* L-Cysteate <=> 3-Sulfopyruvate. L-Cysteate + 2-Oxoglutarate <=> 3-Sulfopyruvate + L-Glutamate (R02433, EC 2.6.1.1). Catalysed by aspartate aminotransferase, cytoplasmic: 138697559, 138697560, 138697561, 138697562, 138697563; aspartate aminotransferase, mitochondrial: Got2.
* L-Cystine => Thiocysteine. L-Cystine + H2O <=> Pyruvate + Ammonia + Thiocysteine (R02408, EC 4.4.1.1, 4.4.1.13). Catalysed by kynurenine---oxoglutarate transaminase / cysteine-S-conjugate beta-lyase / glutamine---phenylpyruvate transaminase: Kyat; cystathionine gamma-lyase: 138694547, 138700342, 138700343, 138700451.
* L-Serine => Dehydroalanine. L-Serine <=> Dehydroalanine + H2O (R00590, EC 4.3.1.17). Catalysed by L-serine/L-threonine ammonia-lyase: 138701286, 138701290, 138704660.
* O-Phospho-L-serine <=> 3-Phosphonooxypyruvate. O-Phospho-L-serine + 2-Oxoglutarate <=> 3-Phosphonooxypyruvate + L-Glutamate (R04173, EC 2.6.1.52). Catalysed by phosphoserine aminotransferase: 138694737.
* 3-Phosphonooxypyruvate <=> 3-Phospho-D-glycerate. 3-Phospho-D-glycerate + NAD+ <=> 3-Phosphonooxypyruvate + NADH + H+ (R01513, EC 1.1.1.95). Catalysed by D-3-phosphoglycerate dehydrogenase / 2-oxoglutarate reductase: 138693345.
* (2R)-3-Sulfolactate <=> 3-Sulfopyruvate. (2R)-3-Sulfolactate + NAD+ <=> 3-Sulfopyruvate + NADH + H+ (R07136, EC 1.1.1.37). Catalysed by malate dehydrogenase: 138703250, Mdh1 (138715418); malate dehydrogenase: Mdh2 (138701274), 138705701, 138709013, 138711596.

Modules complete in this genome
* Methionine degradation (M00035)
* Cysteine biosynthesis, homocysteine + serine => cysteine (M00338)
